L-valine biosynthesis in Natronomonas salsuginis

Class: Amino-acid biosynthesis. Proteins placed by automatic annotation (unreviewed entries).

Sub-pathway: L-valine from pyruvate
Step 1 of 4: acetolactate synthase (EC 2.2.1.6). Genes: ilvB (DM868_01760, A0A4U5JIE5), ilvB (DM868_14455, A0A4V5ZNM0)
  2 pyruvate + H(+) = (2S)-2-acetolactate + CO2 [RHEA:25249]
Step 2 of 4: ketol-acid reductoisomerase (NADP(+)) (EC 1.1.1.86); ketol-acid reductoisomerase [NAD(P)(+)] (EC 1.1.1.383); ketol-acid reductoisomerase (NAD(+)) (EC 1.1.1.382). Genes: ilvC (DM868_01770, A0A4U5JEH3)
  (2R)-2,3-dihydroxy-3-methylbutanoate + NADP(+) = (2S)-2-acetolactate + NADPH + H(+) [RHEA:22068]
  (2R,3R)-2,3-dihydroxy-3-methylpentanoate + NADP(+) = (S)-2-ethyl-2-hydroxy-3-oxobutanoate + NADPH + H(+) [RHEA:13493]
  (2R)-2,3-dihydroxy-3-methylbutanoate + NAD(+) = (2S)-2-acetolactate + NADH + H(+) [RHEA:30627]
Step 3 of 4: dihydroxy-acid dehydratase (EC 4.2.1.9). Genes: ilvD (DM868_07255, A0A4U5JDD0)
  (2R,3R)-2,3-dihydroxy-3-methylpentanoate = (S)-3-methyl-2-oxopentanoate + H2O [RHEA:27694]
  (2R)-2,3-dihydroxy-3-methylbutanoate = 3-methyl-2-oxobutanoate + H2O [RHEA:24809]
Step 4 of 4: branched-chain-amino-acid transaminase (EC 2.6.1.42). Genes: ilvE (DM868_14360, A0A4U5J914)
  L-valine + 2-oxoglutarate = 3-methyl-2-oxobutanoate + L-glutamate [RHEA:24813]
  L-leucine + 2-oxoglutarate = 4-methyl-2-oxopentanoate + L-glutamate [RHEA:18321]
  L-isoleucine + 2-oxoglutarate = (S)-3-methyl-2-oxopentanoate + L-glutamate [RHEA:24801]

Not placed at a step:
Other members. Genes: ilvN (DM868_01765, A0A4U5JNQ5)
